Organism: Geofilum rubicundum JCM 15548. Proteins placed by automatic annotation (unreviewed entries).

Sub-pathway: CTP from UDP
Step 2 of 2: CTP synthase (glutamine hydrolyzing) (EC 6.3.4.2). Genes: JCM15548_13579 (A0A0E9M074), JCM15548_13578 (A0A0E9M1I4)
  UTP + L-glutamine + ATP + H2O = CTP + L-glutamate + ADP + phosphate + 2 H(+) [RHEA:26426]

Pathway: CTP biosynthesis via de novo pathway (pyrimidine metabolism) in Geofilum rubicundum JCM 15548.
